Pathway: Integrated stress response (ISR) signaling pathway - Candidatus Riesia pediculischaeffi
KEGG pathway rped04156
Organism: Candidatus Riesia pediculischaeffi (Prokaryotes > Bacteria > Enterobacteria > Riesia)
The steps and any description are KEGG's general ones. This genome's genes are matched to them by orthology.
Only part of this genome's gene assignments is listed here.
Class: Cellular Processes > Cell growth and death

[Genes]
- dnaK (AOQ87_00225): molecular chaperone DnaK [K04043]
- groEL (AOQ87_01265): chaperonin GroEL [K04077; EC 5.6.1.7]
- AOQ87_01305: heat-shock protein Hsp90 [K04079]
